Subunit: RPS23
Organism: Homo sapiens

Predicted complexes listed under this subunit:
- LSM1, PRPF4, LSM8, RPS23, LSM3, LSM6, TTLL4, SART3, GTF2H5, XRN1, DCP1A, LSM7, LSM5, LSM4 [Compleat, NetworkBlast]
- LSM1, LSM8, DDX6, RPS23, LSM3, LSM6, TTLL4, DCP2, DCP1B, XRN1, UPF1, EDC3, DCP1A, LSM7, LSM4 [Compleat, NetworkBlast]
- LSM1, PRPF4, PRPF3, LSM8, RPS23, LSM3, LSM6, SART3, GTF2H5, PATL1, XRN1, DCP1A, LSM7, LSM5, LSM4 [Compleat, NetworkBlast]